MapMan bin: Cell wall organisation > hemicellulose > mixed-linked glucan > D-glucan synthase (CSLH)
Species: Triticum aestivum
Database: MapMan bin assignment (PLAZA 5.0)
Identifier: 21.2.4.2
Parent bin: Cell wall organisation > hemicellulose > mixed-linked glucan

Genes assigned to this bin (8):
LOC123045469 LOC123053314 LOC123057393 LOC123064201 LOC123068318 LOC123076710 LOC123076712 LOC123189214
